Organism: Ellagibacter isourolithinifaciens. Proteins placed by automatic annotation (unreviewed entries).

Sub-pathway: L-homoserine from L-aspartate
Step 1 of 3: aspartate kinase (EC 2.7.2.4). Genes: F8C90_04840 (A0A6N6NMA6)
  L-aspartate + ATP = 4-phospho-L-aspartate + ADP [RHEA:23776]
Step 2 of 3: aspartate-semialdehyde dehydrogenase (EC 1.2.1.11). Genes: asd (F8C90_04845, A0A6N6NP66)
  L-aspartate 4-semialdehyde + phosphate + NADP(+) = 4-phospho-L-aspartate + NADPH + H(+) [RHEA:24284]
Step 3 of 3: homoserine dehydrogenase (EC 1.1.1.3). Genes: F8C90_04635 (A0A6N6NP19)
  L-homoserine + NAD(+) = L-aspartate 4-semialdehyde + NADH + H(+) [RHEA:15757]
  L-homoserine + NADP(+) = L-aspartate 4-semialdehyde + NADPH + H(+) [RHEA:15761]

Sub-pathway: L-methionine from L-homocysteine (MetH route)
Step 1 of 1: methionine synthase (EC 2.1.1.13). Genes: F8C90_00685 (A0A6N6NRI1)
  (6S)-5-methyl-5,6,7,8-tetrahydrofolate + L-homocysteine = (6S)-5,6,7,8-tetrahydrofolate + L-methionine [RHEA:11172]

Sub-pathway: O-acetyl-L-homoserine from L-homoserine
Step 1 of 1: homoserine O-acetyltransferase (EC 2.3.1.31). Genes: metA (F8C90_06445, A0A6N6NL56)
  L-homoserine + acetyl-CoA = O-acetyl-L-homoserine + CoA [RHEA:13701]

Pathway: L-methionine biosynthesis via de novo pathway (amino-acid biosynthesis) in Ellagibacter isourolithinifaciens.
